One subsystem of 1348632.3 (emmamglass/ProbioticsAndWomensHealth), a genome-scale metabolic model of Pseudolactococcus plantarum NBRC 100936: 12 reactions and 11 genes.
The model file names no subsystems; reactions are grouped by the subsystem or pathway that their identifiers have in BiGG, VMH, KEGG or MetaCyc, so a group may be only a fragment of its pathway.
The model names genes by KEGG entries, such as lpk:LACPI_0280. These are probably homologs, not this organism's own genes.

- 2 Pyruvate + H+ -> ALCTT + CO2 in the cytosol. Acetolactate Synthase (EC 2.2.1.6), encoded by lpk:LACPI_0280 or lpk:LACPI_1143 or lpk:LACPI_0281.
- NADPH + H+ + ALCTT <-> 2,3-Dihydroxy-isovalerate + NADP in the cytosol. 2,3-Dihydroxy-3-Methylbutanoate:Nadp+ Oxidoreductase (Isomerizing) (EC 1.1.1.86), encoded by lrn:CMV25_04075.
- 2,3-Dihydroxy-isovalerate -> H2O + 3-Methyl-2-oxobutanoate in the cytosol. 2,3-Dihydroxy-3-methylbutanoate hydro-lyase (EC 4.2.1.9), encoded by lrn:CMV25_04095.
- Pantetheine + ATP <-> Phosphopantetheine + ADP + H+ in the cytosol. ATP:pantothenate 4'-phosphotransferase (EC 2.7.1.33, 2.7.1.34), encoded by lpk:LACPI_1098.
- Phosphopantetheine + ATP -> Dephospho-CoA + PPi in the cytosol. Pantetheine-Phosphate Adenylyltransferase (EC 2.7.7.3), encoded by lpk:LACPI_2209.
- ATP + Dephospho-CoA -> ADP + CoA + H+ in the cytosol. Dephospho-Coa Kinase (EC 2.7.1.24), encoded by lpk:LACPI_1734.
- N-Pantothenoylcysteine + ATP <-> (R)-4'-Phosphopantothenoyl-L-cysteine + ADP + H+ in the cytosol. ATP:pantothenate 4'-phosphotransferase (EC 2.7.1.33), encoded by lpk:LACPI_1098.
- (R)-4'-Phosphopantothenoyl-L-cysteine + H+ -> CO2 + Phosphopantetheine in the cytosol. N-[(R)-4'-Phosphopantothenoyl]-L-cysteine carboxy-lyase (EC 4.1.1.36), encoded by lpk:LACPI_0567.
- apo-ACP + CoA <-> Adenosine 3-5-bisphosphate + ACP in the cytosol. CoA:apo-[acyl-carrier-protein] pantetheinephosphotransferase (EC 2.7.8.-, 2.7.8.7), encoded by lpk:LACPI_0919.
- H2O [cytosol] + ATP [cytosol] + PAN [extracellular] -> ADP [cytosol] + Phosphate [cytosol] + H+ [cytosol] + PAN [cytosol]. ATP:pantothenate 4-phosphotransferase, no gene assigned.
- PAN + ATP <-> 4-phosphopantothenate + ADP + H+ in the cytosol. ATP:pantothenate 4'-phosphotransferase (EC 2.7.1.33), encoded by lpk:LACPI_1098.
- 4-phosphopantothenate + CTP + L-Cysteine -> PPi + CMP + 2 H+ + (R)-4'-Phosphopantothenoyl-L-cysteine in the cytosol. (R)-4'-Phosphopantothenate:L-Cysteine Ligase (EC 6.3.2.5), encoded by lpk:LACPI_0568.

Subsystem: Pantothenate and CoA biosynthesis